Fatty acid biosynthesis in Lawsonia intracellularis PHE/MN1-00

Class: Lipid metabolism. Proteins placed by automatic annotation (unreviewed entries).

Member: enoyl-[acyl-carrier-protein] reductase (NADH) (EC 1.3.1.9). Genes: fabI (LI0350, Q1MRH0)
  a 2,3-saturated acyl-[ACP] + NAD(+) = a (2E)-enoyl-[ACP] + NADH + H(+) [RHEA:10240]
Member: beta-ketoacyl-[acyl-carrier-protein] synthase III (EC 2.3.1.180). Genes: fabH (LI0162, Q1MS08)
  malonyl-[ACP] + acetyl-CoA + H(+) = 3-oxobutanoyl-[ACP] + CO2 + CoA [RHEA:12080]
Member: 3-oxoacyl-[acyl-carrier-protein] reductase (EC 1.1.1.100). Genes: fabG (LI0161, Q1MS09)
  a (3R)-hydroxyacyl-[ACP] + NADP(+) = a 3-oxoacyl-[ACP] + NADPH + H(+) [RHEA:17397]
Member: beta-ketoacyl-[acyl-carrier-protein] synthase I (EC 2.3.1.41); beta-ketoacyl-[acyl-carrier-protein] synthase II (EC 2.3.1.179). Genes: fabF/fabB (LI0160, Q1MS10)
  a fatty acyl-[ACP] + malonyl-[ACP] + H(+) = a 3-oxoacyl-[ACP] + holo-[ACP] + CO2 [RHEA:22836]
  (9Z)-hexadecenoyl-[ACP] + malonyl-[ACP] + H(+) = 3-oxo-(11Z)-octadecenoyl-[ACP] + holo-[ACP] + CO2 [RHEA:55040]
